# Circadian entrainment - Puma concolor (puma)
KEGG pathway pcoo04713
Organism: Puma concolor (puma) (Eukaryotes > Animals > Mammals > Carnivora)
Genes are placed on KEGG's reference pathway by orthology. The organism may not use every step.
Class: Organismal Systems > Environmental adaptation

Circadian entrainment is a fundamental property by which the period of the internal biological clock is entrained by recurring exogenous signals, such that the organism's endocrine and behavioral rhythms are synchronized to environmental cues. In mammals, a master clock is located in the suprachiasmatic nuclei (SCN) of the hypothalamus and may synchronize circadian oscillators in peripheral tissues. Light signal is the dominant synchronizer for master SCN clock. Downstream from the retina, glutamate and PACAP are released and trigger the activation of signal transduction cascades, including CamKII and nNOS activity, cAMP- and cGMP-dependent protein kinases, and mitogen-activated protein kinase (MAPK). Of non-photic entrainment, important phase shifting capabilities have been found for melatonin, which inhibits light-induced phase shifts through inhibition of adenylate cyclase (AC). Multiple entrainment pathways converge into CREB regulation. In turn, phosphorylated CREB activates clock gene expression.

Interactions and regulation (reference wiring, genes placed by orthology):
- ITPR1/ITPR3 is linked to NOS1 and CALM3 group (CALM3, CALM1, CALML4, CALM2, 112867219 [CALM], 112867742 [CALM]) via Calcium cation.
- CALM3 group activates CAMK2G group (CAMK2G, CAMK2D, CAMK2B, CAMK2A).
- CAMK2G group activates NOS1 by phosphorylation.
- CAMK2G group indirectly activates MAPK3/MAPK1.
- NOS1 is linked to MAPK3/MAPK1 via Nitric oxide.
- NOS1 binds NOS1AP.
- MAPK3/MAPK1 activates RPS6KA5 by phosphorylation.
- RPS6KA5 activates CREB1 by phosphorylation.
- CREB1 induces expression of PER1/PER2/PER3 and FOS.
- RYR1/RYR2/RYR3 is linked to NOS1 and CALM3 group via Calcium cation.
- GNAI2 group (GNAI2, GNAI1, GNAI3, GNAO1, GNB1, GNB2, GNB3, GNB4, GNB5, GNG2, GNG3, GNG4, GNG5, GNG7, GNG10, GNG11, GNG12, GNG14, GNGT1, GNGT2) indirectly activates MAPK3/MAPK1.
- L-Glutamate is linked to GRIA1 group (GRIA1, GRIA2, GRIA3, GRIA4) and GRIN2A/GRIN2B (relation type not given).
- GRIN2A/GRIN2B is linked to NOS1 and CALM3 group via Calcium cation.
- GRIN2A/GRIN2B indirectly activates CACNA1G/CACNA1I.
- CACNA1G/CACNA1I is linked to NOS1 and CALM3 group via Calcium cation.
- GRIA1 group indirectly activates GRIN2A/GRIN2B.
- GRIN2A/GRIN2B indirectly activates CACNA1C/CACNA1D.
- CACNA1C/CACNA1D is linked to CALM3 group and NOS1 via Calcium cation.
- NOS1 is linked to GUCY1A1/GUCY1B1/112860827 [GUCY1B] via Nitric oxide.
- GUCY1A1/GUCY1B1/112860827 [GUCY1B] is linked to PRKG1/PRKG2 via 3',5'-Cyclic GMP.
- PRKG1/PRKG2 indirectly activates CREB1.
- ADCYAP1 activates ADCYAP1R1.
- ADCYAP1R1 activates GNAS group (GNAS, GNB1, GNB2, GNB3, GNB4, GNB5, GNG2, GNG3, GNG4, GNG5, GNG7, GNG10, GNG11, GNG12, GNG14, GNGT1, GNGT2, 112869430 [GNAS]).
- GNAS group activates ADCY1 group (ADCY1, ADCY2, ADCY3, ADCY4, ADCY5, ADCY6, ADCY7, ADCY8, ADCY9, ADCY10, 112862880 [ADCY10]).
- ADCY1 group is linked to PRKACA/PRKACB via 3',5'-Cyclic AMP.
- PRKACA/PRKACB activates CREB1 by phosphorylation.
- PRKACA/PRKACB indirectly activates RPS6KA5.
- ADCYAP1R1 activates GNAS/112869430 [GNAS].
- GNAS/112869430 [GNAS] activates ADCY1 group.
- GNAS/112869430 [GNAS] dissociates from GNB1 group (GNB1, GNB2, GNB3, GNB4, GNB5, GNG2, GNG3, GNG4, GNG5, GNG7, GNG10, GNG11, GNG12, GNG14, GNGT1, GNGT2).
- GNB1 group indirectly activates MAPK3/MAPK1.
- Melatonin is linked to MTNR1B and MTNR1A (relation type not given).
- MTNR1B activates GNAI1 group (GNAI2, GNAI1, GNAI3, GNB1, GNB2, GNB3, GNB4, GNB5, GNG2, GNG3, GNG4, GNG5, GNG7, GNG10, GNG11, GNG12, GNG14, GNGT1, GNGT2) and GNB2 group (GNB1, GNB2, GNB3, GNB4, GNB5, GNG2, GNG3, GNG4, GNG5, GNG7, GNG10, GNG11, GNG12, GNG14, GNGT1, GNGT2, 112868673 [GNAQ]).
- GNAI1 group inhibits ADCY1 group.
- GNB2 group activates PLCB3 group (PLCB3, PLCB2, PLCB4, PLCB1).
- PLCB3 group is linked to PRKCA/PRKCB/PRKCG via Diacylglycerol.
- MTNR1A activates GNAI1 group.
- GNAI1 group activates KCNJ3/KCNJ6/KCNJ5.

Genes:
- CALM3 (112850749): calmodulin-3 [K02183]
- CALM1 (112856098): calmodulin-like [K02183]
- CALML4 (112856351): LOW QUALITY PROTEIN: calmodulin-like protein 4 [K02183]
- 112867219: calmodulin-like protein 3 [K02183]
- 112867742: calmodulin-like [K02183]
- CALM2 (112868964): calmodulin-2 [K02183]
- PER2 (112867632): period circadian protein homolog 2 [K02633]
- PRKCA (112864470): LOW QUALITY PROTEIN: protein kinase C alpha type [K02677; EC 2.7.11.13]
- MTNR1A (112869922): melatonin receptor type 1A [K04285]
- MTNR1B (112865776): LOW QUALITY PROTEIN: melatonin receptor type 1B [K04286]
- PRKACA (112852313): cAMP-dependent protein kinase catalytic subunit alpha [K04345; EC 2.7.11.11]
- PRKACB (112871920): cAMP-dependent protein kinase catalytic subunit beta isoform X1 [K04345; EC 2.7.11.11]
- GNG12 (112848961): guanine nucleotide-binding protein G(I)/G(S)/G(O) subunit gamma-12 [K04347]
- GNG14 (112852984): putative guanine nucleotide-binding protein G(I)/G(S)/G(O) subunit gamma-14 [K04347]
- MAPK3 (112856394): mitogen-activated protein kinase 3 [K04371; EC 2.7.11.24]
- MAPK1 (112870302): mitogen-activated protein kinase 1 [K04371; EC 2.7.11.24]
- FOS (112854981): proto-oncogene c-Fos [K04379]
- RPS6KA5 (112855001): ribosomal protein S6 kinase alpha-5 isoform X1 [K04445; EC 2.7.11.1]
- CAMK2G (112854376): calcium/calmodulin-dependent protein kinase type II subunit gamma [K04515; EC 2.7.11.17]
- CAMK2D (112858645): calcium/calmodulin-dependent protein kinase type II subunit delta isoform X1 [K04515; EC 2.7.11.17]
- CAMK2B (112859917): calcium/calmodulin-dependent protein kinase type II subunit beta [K04515; EC 2.7.11.17]
- CAMK2A (112860328): calcium/calmodulin-dependent protein kinase type II subunit alpha isoform X1 [K04515; EC 2.7.11.17]
- GNAO1 (112857493): guanine nucleotide-binding protein G(o) subunit alpha [K04534]
- GNB1 (112848368): guanine nucleotide-binding protein G(I)/G(S)/G(T) subunit beta-1 [K04536]
- GNB2 (112859921): guanine nucleotide-binding protein G(I)/G(S)/G(T) subunit beta-2 [K04537]
- GNB4 (112849315): guanine nucleotide-binding protein subunit beta-4 isoform X1 [K04538]
- GNB5 (112854988): guanine nucleotide-binding protein subunit beta-5 [K04539]
- GNG3 (112852144): guanine nucleotide-binding protein G(I)/G(S)/G(O) subunit gamma-3 [K04540]
- GNG4 (112851564): guanine nucleotide-binding protein G(I)/G(S)/G(O) subunit gamma-4 [K04541]
- GNG5 (112848743): guanine nucleotide-binding protein G(I)/G(S)/G(O) subunit gamma-5 [K04542]
- GNG7 (112852664): guanine nucleotide-binding protein G(I)/G(S)/G(O) subunit gamma-7 [K04543]
- GNG10 (112869453): LOW QUALITY PROTEIN: guanine nucleotide-binding protein G(I)/G(S)/G(O) subunit gamma-10 [K04545]
- GNG11 (112866879): guanine nucleotide-binding protein G(I)/G(S)/G(O) subunit gamma-11 [K04546]
- GNGT1 (112866333): guanine nucleotide-binding protein G(T) subunit gamma-T1-like [K04548]
- GNGT2 (112854055): guanine nucleotide-binding protein G(I)/G(S)/G(O) subunit gamma-T2 [K04549]
- ADCYAP1R1 (112867040): pituitary adenylate cyclase-activating polypeptide type I receptor isoform X1 [K04587]
- GNAI2 (112852602): guanine nucleotide-binding protein G(i) subunit alpha-2 [K04630]
- GNAI1 (112866857): guanine nucleotide-binding protein G(i) subunit alpha-1 [K04630]
- GNAI3 (112872095): guanine nucleotide-binding protein G(k) subunit alpha [K04630]
- GNAS (112869078): guanine nucleotide-binding protein G(s) subunit alpha-like [K04632]
- 112869430: neuroendocrine secretory protein 55 [K04632]
- 112868673: guanine nucleotide-binding protein G(q) subunit alpha isoform X1 [K04634]
- CACNA1C (112867221): voltage-dependent L-type calcium channel subunit alpha-1C [K04850]
- CACNA1D (112852481): voltage-dependent L-type calcium channel subunit alpha-1D [K04851]
- CACNA1G (112852574): LOW QUALITY PROTEIN: voltage-dependent T-type calcium channel subunit alpha-1G [K04854]
- CACNA1I (112863441): LOW QUALITY PROTEIN: voltage-dependent T-type calcium channel subunit alpha-1I [K04856]
- ITPR1 (112858201): inositol 1,4,5-trisphosphate receptor type 1 isoform X1 [K04958]
- ITPR3 (112862849): inositol 1,4,5-trisphosphate receptor type 3 [K04960]
- RYR1 (112851287): ryanodine receptor 1 [K04961]
- RYR2 (112851518): ryanodine receptor 2 [K04962]
- RYR3 (112855628): LOW QUALITY PROTEIN: ryanodine receptor 3 [K04963]
- KCNJ3 (112865957): G protein-activated inward rectifier potassium channel 1 [K04997]
- KCNJ5 (112865404): G protein-activated inward rectifier potassium channel 4 [K04999]
- KCNJ6 (112849482): G protein-activated inward rectifier potassium channel 2 [K05000]
- GRIA1 (112861192): glutamate receptor 1 isoform X1 [K05197]
- GRIA2 (112858348): glutamate receptor 2 isoform X1 [K05198]
- GRIA3 (112871052): glutamate receptor 3 isoform X1 [K05199]
- GRIA4 (112865949): glutamate receptor 4 [K05200]
- GRIN2A (112853155): glutamate receptor ionotropic, NMDA 2A [K05209]
- GRIN2B (112867262): glutamate receptor ionotropic, NMDA 2B [K05210]
- ADCYAP1 (112868404): pituitary adenylate cyclase-activating polypeptide [K05262]
- PLCB3 (112851908): LOW QUALITY PROTEIN: 1-phosphatidylinositol 4,5-bisphosphate phosphodiesterase beta-3 [K05858; EC 3.1.4.11]
- PLCB2 (112855622): 1-phosphatidylinositol 4,5-bisphosphate phosphodiesterase beta-2 [K05858; EC 3.1.4.11]
- PLCB4 (112869362): 1-phosphatidylinositol 4,5-bisphosphate phosphodiesterase beta-4 [K05858; EC 3.1.4.11]
- PLCB1 (112869587): 1-phosphatidylinositol 4,5-bisphosphate phosphodiesterase beta-1 [K05858; EC 3.1.4.11]
- CREB1 (112848555): cyclic AMP-responsive element-binding protein 1 isoform X1 [K05870]
- PRKG1 (112851475): cGMP-dependent protein kinase 1 [K07376; EC 2.7.11.12]
- GNB3 (112867306): guanine nucleotide-binding protein G(I)/G(S)/G(T) subunit beta-3 [K07825]
- GNG2 (112856354): guanine nucleotide-binding protein G(I)/G(S)/G(O) subunit gamma-2 [K07826]
- ADCY1 (112859788): adenylate cyclase type 1 [K08041; EC 4.6.1.1]
- ADCY2 (112860207): adenylate cyclase type 2 [K08042; EC 4.6.1.1]
- ADCY3 (112864041): adenylate cyclase type 3 isoform X1 [K08043; EC 4.6.1.1]
- ADCY4 (112855238): adenylate cyclase type 4 [K08044; EC 4.6.1.1]
- ADCY5 (112849881): adenylate cyclase type 5 [K08045; EC 4.6.1.1]
- ADCY6 (112867731): adenylate cyclase type 6 [K08046; EC 4.6.1.1]
- ADCY7 (112857348): adenylate cyclase type 7 [K08047; EC 4.6.1.1]
- ADCY8 (112859389): adenylate cyclase type 8 [K08048; EC 4.6.1.1]
- ADCY9 (112853291): adenylate cyclase type 9 [K08049; EC 4.6.1.1]
- 112862880: adenylate cyclase 10 [K11265; EC 4.6.1.1]
- ADCY10 (112863114): LOW QUALITY PROTEIN: adenylate cyclase type 10 [K11265; EC 4.6.1.1]
- GUCY1A1 (112858479): guanylate cyclase soluble subunit alpha-1 [K12318; EC 4.6.1.2]
- GUCY1B1 (112859001): guanylate cyclase soluble subunit beta-1 [K12319; EC 4.6.1.2]
- 112860827: guanylate cyclase soluble subunit beta-2-like [K12319; EC 4.6.1.2]
- NOS1 (112870473): nitric oxide synthase, brain [K13240; EC 1.14.13.39]
- NOS1AP (112864763): carboxyl-terminal PDZ ligand of neuronal nitric oxide synthase protein [K16513]
- PRKG2 (112858125): cGMP-dependent protein kinase 2 [K19477; EC 2.7.11.12]
- PRKCB (112853117): protein kinase C beta type [K19662; EC 2.7.11.13]
- PRKCG (112850908): protein kinase C gamma type [K19663; EC 2.7.11.13]
- PER1 (112857010): LOW QUALITY PROTEIN: period circadian protein homolog 1 [K21944]
- PER3 (112848797): period circadian protein homolog 3 [K21945]
